Target: A6JP18
Organism: Rattus norvegicus (translated from human by orthology)
Evidence: text mining, prediction, high-throughput screens or automatic expansion of pathway diagrams; not curated as such by hand
Identifier: A6JP18

Text-mined or predicted regulation:
Transcription factors without a cited paper, each regulates transcription of A6JP18: A0A8I5ZMQ8, Fos, Gata2, Tfap2c, Zfp263 [PAZAR, DoRothEA confidence D]; E2f4 [RegNetwork, TRED, DoRothEA confidence D]; Sp4 [ReMap, DoRothEA confidence D]